Glycerophospholipid metabolism in Desulfovibrio africanus str Walvis Bay
Subsystem of EMBL GEMs Desulfovibrio africanus str Walvis Bay, a genome-scale metabolic model of Desulfovibrio africanus str Walvis Bay. It holds 116 reactions and 17 genes.
The model file names no subsystems; reactions are grouped by the subsystem or pathway that their identifiers have in BiGG, VMH, KEGG or MetaCyc, so a group may be only a fragment of its pathway.

1. Acyl-(acyl carrier protein):phosphate acyltransferase (C12:0) (ACPPAT120)
   Dodecanoyl-ACP (n-C12:0ACP) + H+ + Phosphate -> Acyl carrier protein + Dodecanoly-phosphate (n-C12:0)  (cytosol)
   Genes: WP_014260381.1

2. Acyl-phosphate:glycerol-3-phosphate acyltransferase (C12:0) (APG3PAT120)
   Dodecanoly-phosphate (n-C12:0) + Glycerol 3-phosphate -> 1-dodecanoyl-sn-glycerol 3-phosphate + H+ + Phosphate  (cytosol)
   Genes: WP_014259940.1

3. 1-tetradecanoyl-sn-glycerol 3-phosphate O-acyltransferase (n-C12:0) (AGPAT120), EC 2.3.1.51
   1-dodecanoyl-sn-glycerol 3-phosphate + Dodecanoyl-ACP (n-C12:0ACP) -> Acyl carrier protein + 1,2-didodecanoyl-sn-glycerol 3-phosphate  (cytosol)
   Genes: WP_014260795.1

4. CDP-diacylglycerol synthetase (n-C12:0) (DASYN120), EC 2.7.7.41
   CTP + H+ + 1,2-didodecanoyl-sn-glycerol 3-phosphate -> CDP-1,2-didodecanoylglycerol + Diphosphate  (cytosol)
   Genes: WP_005983062.1 or WP_014261622.1

5. Phosphatidylglycerol synthase (n-C12:0) (PGSA120), EC 2.7.8.5
   CDP-1,2-didodecanoylglycerol + Glycerol 3-phosphate -> CMP + H+ + Phosphatidylglycerophosphate (didodecanoyl, n-C12:0)  (cytosol)
   Genes: WP_014260948.1 or WP_014261056.1

6. Phosphatidylglycerol phosphate phosphatase (n-C14:0) (PGPP120), EC 3.1.3.27
   H2O + Phosphatidylglycerophosphate (didodecanoyl, n-C12:0) -> Phosphatidylglycerol (didodecanoyl, n-C12:0) + Phosphate  (cytosol)
   Genes: WP_014261668.1

7. Phosphatidylserine syntase (n-C12:0) (PSSA120), EC 2.7.8.8
   CDP-1,2-didodecanoylglycerol + L-Serine -> CMP + H+ + Phosphatidylserine (didodecanoyl, n-C12:0)  (cytosol)
   Genes: WP_014261179.1

8. Phosphatidylserine decarboxylase (n-C12:0) (PSD120), EC 4.1.1.65
   H+ + Phosphatidylserine (didodecanoyl, n-C12:0) -> CO2 + Phosphatidylethanolamine (didodecanoyl, n-C12:0)  (cytosol)
   Genes: WP_014261180.1

9. Acylphosphatase (C12:0) (APH120)
   Dodecanoly-phosphate (n-C12:0) + H2O -> Dodecanoate (n-C12:0) + 2 H+ + Phosphate  (cytosol)
   Genes: WP_014260367.1

10. Acyl-(acyl carrier protein):phosphate acyltransferase (C14:0) (ACPPAT140)
   H+ + Myristoyl-ACP (n-C14:0ACP) + Phosphate -> Acyl carrier protein + Tetradecanoyl-phosphate (n-C14:0)  (cytosol)
   Genes: WP_014260381.1

11. Acyl-phosphate:glycerol-3-phosphate acyltransferase (C14:0) (APG3PAT140)
   Glycerol 3-phosphate + Tetradecanoyl-phosphate (n-C14:0) -> 1-tetradecanoyl-sn-glycerol 3-phosphate + H+ + Phosphate  (cytosol)
   Genes: WP_014259940.1

12. 1-tetradecanoyl-sn-glycerol 3-phosphate O-acyltransferase (n-C14:0) (AGPAT140), EC 2.3.1.51
   1-tetradecanoyl-sn-glycerol 3-phosphate + Myristoyl-ACP (n-C14:0ACP) -> Acyl carrier protein + 1,2-ditetradecanoyl-sn-glycerol 3-phosphate  (cytosol)
   Genes: WP_014260795.1

13. CDP-diacylglycerol synthetase (n-C14:0) (DASYN140), EC 2.7.7.41
   CTP + H+ + 1,2-ditetradecanoyl-sn-glycerol 3-phosphate -> CDP-1,2-ditetradecanoylglycerol + Diphosphate  (cytosol)
   Genes: WP_005983062.1 or WP_014261622.1

14. Phosphatidylglycerol synthase (n-C14:0) (PGSA140)
   CDP-1,2-ditetradecanoylglycerol + Glycerol 3-phosphate -> CMP + H+ + Phosphatidylglycerophosphate (ditetradecanoyl, n-C14:0)  (cytosol)
   Genes: WP_014260948.1 or WP_014261056.1

15. Phosphatidylglycerol phosphate phosphatase (n-C14:0) (PGPP140)
   H2O + Phosphatidylglycerophosphate (ditetradecanoyl, n-C14:0) -> Phosphatidylglycerol (ditetradecanoyl, n-C14:0) + Phosphate  (cytosol)
   Genes: WP_014261668.1

16. Phosphatidylserine syntase (n-C14:0) (PSSA140)
   CDP-1,2-ditetradecanoylglycerol + L-Serine -> CMP + H+ + Phosphatidylserine (ditetradecanoyl, n-C14:0)  (cytosol)
   Genes: WP_014261179.1

17. Phosphatidylserine decarboxylase (n-C14:0) (PSD140)
   H+ + Phosphatidylserine (ditetradecanoyl, n-C14:0) -> CO2 + Phosphatidylethanolamine (ditetradecanoyl, n-C14:0)  (cytosol)
   Genes: WP_014261180.1

18. Acylphosphatase (C14:0) (APH140)
   H2O + Tetradecanoyl-phosphate (n-C14:0) -> 2 H+ + Phosphate + Tetradecanoate (n-C14:0)  (cytosol)
   Genes: WP_014260367.1

19. Acyl-(acyl carrier protein):phosphate acyltransferase (C14:1) (ACPPAT141)
   H+ + Phosphate + Cis-tetradec-7-enoyl-[acyl-carrier protein] (n-C14:1) -> Acyl carrier protein + Tetradecanoyl-phosphate (n-C14:1)  (cytosol)
   Genes: WP_014260381.1

20. Acyl-phosphate:glycerol-3-phosphate acyltransferase (C14:1) (APG3PAT141)
   Glycerol 3-phosphate + Tetradecanoyl-phosphate (n-C14:1) -> 1-tetradec-7-enoyl-sn-glycerol 3-phosphate + H+ + Phosphate  (cytosol)
   Genes: WP_014259940.1

21. 1-tetradec-7-enoyl-sn-glycerol 3-phosphate O-acyltransferase (n-C14:1) (AGPAT141), EC 2.3.1.51
   1-tetradec-7-enoyl-sn-glycerol 3-phosphate + Cis-tetradec-7-enoyl-[acyl-carrier protein] (n-C14:1) -> Acyl carrier protein + 1,2-ditetradec-7-enoyl-sn-glycerol 3-phosphate  (cytosol)
   Genes: WP_014260795.1

22. CDP-diacylglycerol synthetase (n-C14:1) (DASYN141), EC 2.7.7.41
   CTP + H+ + 1,2-ditetradec-7-enoyl-sn-glycerol 3-phosphate -> CDP-1,2-ditetradec-7-enoylglycerol + Diphosphate  (cytosol)
   Genes: WP_005983062.1

23. Phosphatidylglycerol synthase (n-C14:1) (PGSA141)
   CDP-1,2-ditetradec-7-enoylglycerol + Glycerol 3-phosphate -> CMP + H+ + Phosphatidylglycerophosphate (ditetradec-7-enoyl, n-C14:1)  (cytosol)
   Genes: WP_014260948.1 or WP_014261056.1

24. Phosphatidylglycerol phosphate phosphatase (n-C14:1) (PGPP141)
   H2O + Phosphatidylglycerophosphate (ditetradec-7-enoyl, n-C14:1) -> Phosphatidylglycerol (ditetradec-7-enoyl, n-C14:1) + Phosphate  (cytosol)
   Genes: WP_014261668.1

25. Phosphatidylserine syntase (n-C14:1) (PSSA141)
   CDP-1,2-ditetradec-7-enoylglycerol + L-Serine -> CMP + H+ + Phosphatidylserine (ditetradec-7-enoyl, n-C14:1)  (cytosol)
   Genes: WP_014261179.1

26. Phosphatidylserine decarboxylase (n-C14:1) (PSD141)
   H+ + Phosphatidylserine (ditetradec-7-enoyl, n-C14:1) -> CO2 + Phosphatidylethanolamine (ditetradec-7-enoyl, n-C14:1)  (cytosol)
   Genes: WP_014261180.1

27. Acylphosphatase (C14:1) (APH141)
   H2O + Tetradecanoyl-phosphate (n-C14:1) -> 2 H+ + Phosphate + Tetradecenoate (n-C14:1)  (cytosol)
   Genes: WP_014260367.1

28. Acyl-(acyl carrier protein):phosphate acyltransferase (C16:0) (ACPPAT160)
   H+ + Palmitoyl-ACP (n-C16:0ACP) + Phosphate -> Acyl carrier protein + Hexadecanoyl-phosphate (n-C16:0)  (cytosol)
   Genes: WP_014260381.1

29. Acyl-phosphate:glycerol-3-phosphate acyltransferase (C16:0) (APG3PAT160)
   Glycerol 3-phosphate + Hexadecanoyl-phosphate (n-C16:0) -> 1-hexadecanoyl-sn-glycerol 3-phosphate + H+ + Phosphate  (cytosol)
   Genes: WP_014259940.1

30. 1-hexadecanoyl-sn-glycerol 3-phosphate O-acyltransferase (n-C16:0) (AGPAT160), EC 2.3.1.51
   1-hexadecanoyl-sn-glycerol 3-phosphate + Palmitoyl-ACP (n-C16:0ACP) -> Acyl carrier protein + 1,2-dihexadecanoyl-sn-glycerol 3-phosphate  (cytosol)
   Genes: WP_014260795.1

31. CDP-diacylglycerol synthetase (n-C16:0) (DASYN160), EC 2.7.7.41
   CTP + H+ + 1,2-dihexadecanoyl-sn-glycerol 3-phosphate -> CDP-1,2-dihexadecanoylglycerol + Diphosphate  (cytosol)
   Genes: WP_005983062.1 or WP_014261622.1

32. Phosphatidylglycerol synthase (n-C16:0) (PGSA160), EC 2.7.8.5
   CDP-1,2-dihexadecanoylglycerol + Glycerol 3-phosphate -> CMP + H+ + Phosphatidylglycerophosphate (dihexadecanoyl, n-C16:0)  (cytosol)
   Genes: WP_014260948.1 or WP_014261056.1

33. Phosphatidylglycerol phosphate phosphatase (n-C16:0) (PGPP160), EC 3.1.3.27
   H2O + Phosphatidylglycerophosphate (dihexadecanoyl, n-C16:0) -> Phosphatidylglycerol (dihexadecanoyl, n-C16:0) + Phosphate  (cytosol)
   Genes: WP_014261668.1

34. Phosphatidylserine syntase (n-C16:0) (PSSA160), EC 2.7.8.8
   CDP-1,2-dihexadecanoylglycerol + L-Serine -> CMP + H+ + Phosphatidylserine (dihexadecanoyl, n-C16:0)  (cytosol)
   Genes: WP_014261179.1

35. Phosphatidylserine decarboxylase (n-C16:0) (PSD160), EC 4.1.1.65
   H+ + Phosphatidylserine (dihexadecanoyl, n-C16:0) -> CO2 + Phosphatidylethanolamine (dihexadecanoyl, n-C16:0)  (cytosol)
   Genes: WP_014261180.1

36. Acylphosphatase (C16:0) (APH160)
   H2O + Hexadecanoyl-phosphate (n-C16:0) -> 2 H+ + Hexadecanoate (n-C16:0) + Phosphate  (cytosol)
   Genes: WP_014260367.1

37. 2-acyl-glycerophospho-ethanolamine acyltransferase (n-C16:0) (2AGPEAT160), EC 2.3.1.40
   2-Acyl-sn-glycero-3-phosphoethanolamine (n-C16:0) + ATP + Hexadecanoate (n-C16:0) -> AMP + Phosphatidylethanolamine (dihexadecanoyl, n-C16:0) + Diphosphate  (cytosol)
   Genes: WP_014259464.1

38. Acyl-(acyl carrier protein):phosphate acyltransferase (C16:1) (ACPPAT161)
   H+ + Cis-hexadec-9-enoyl-[acyl-carrier protein] (n-C16:1) + Phosphate -> Acyl carrier protein + Hexadecanoyl-phosphate (n-C16:1)  (cytosol)
   Genes: WP_014260381.1

39. Acyl-phosphate:glycerol-3-phosphate acyltransferase (C16:1) (APG3PAT161)
   Glycerol 3-phosphate + Hexadecanoyl-phosphate (n-C16:1) -> 1-hexadec-9-enoyl-sn-glycerol 3-phosphate + H+ + Phosphate  (cytosol)
   Genes: WP_014259940.1

40. 1-hexadec-7-enoyl-sn-glycerol 3-phosphate O-acyltransferase (n-C16:1) (AGPAT161), EC 2.3.1.51
   1-hexadec-9-enoyl-sn-glycerol 3-phosphate + Cis-hexadec-9-enoyl-[acyl-carrier protein] (n-C16:1) -> Acyl carrier protein + 1,2-dihexadec-9-enoyl-sn-glycerol 3-phosphate  (cytosol)
   Genes: WP_014260795.1

41. CDP-diacylglycerol synthetase (n-C16:1) (DASYN161), EC 2.7.7.41
   CTP + H+ + 1,2-dihexadec-9-enoyl-sn-glycerol 3-phosphate -> CDP-1,2-dihexadec-9-enoylglycerol + Diphosphate  (cytosol)
   Genes: WP_005983062.1 or WP_014261622.1

42. Phosphatidylglycerol synthase (n-C16:1) (PGSA161), EC 2.7.8.5
   CDP-1,2-dihexadec-9-enoylglycerol + Glycerol 3-phosphate -> CMP + H+ + Phosphatidylglycerophosphate (dihexadec-9-enoyl, n-C16:1)  (cytosol)
   Genes: WP_014260948.1 or WP_014261056.1

43. Phosphatidylglycerol phosphate phosphatase (n-C16:1) (PGPP161), EC 3.1.3.27
   H2O + Phosphatidylglycerophosphate (dihexadec-9-enoyl, n-C16:1) -> Phosphatidylglycerol (dihexadec-9-enoyl, n-C16:1) + Phosphate  (cytosol)
   Genes: WP_014261668.1

44. Phosphatidylserine syntase (n-C16:1) (PSSA161), EC 2.7.8.8
   CDP-1,2-dihexadec-9-enoylglycerol + L-Serine -> CMP + H+ + Phosphatidylserine (dihexadec-9-enoyl, n-C16:1)  (cytosol)
   Genes: WP_014261179.1

45. Phosphatidylserine decarboxylase (n-C16:1) (PSD161), EC 4.1.1.65
   H+ + Phosphatidylserine (dihexadec-9-enoyl, n-C16:1) -> CO2 + Phosphatidylethanolamine (dihexadec-9enoyl, n-C16:1)  (cytosol)
   Genes: WP_014261180.1

46. Acylphosphatase (C16:1) (APH161)
   H2O + Hexadecanoyl-phosphate (n-C16:1) -> 2 H+ + Hexadecenoate (n-C16:1) + Phosphate  (cytosol)
   Genes: WP_014260367.1

47. Acyl-(acyl carrier protein):phosphate acyltransferase (C18:0) (ACPPAT180)
   H+ + Octadecanoyl-ACP (n-C18:0ACP) + Phosphate -> Acyl carrier protein + Octadecanoyl-phosphate (n-C18:0)  (cytosol)
   Genes: WP_014260381.1

48. Acyl-phosphate:glycerol-3-phosphate acyltransferase (C18:0) (APG3PAT180)
   Glycerol 3-phosphate + Octadecanoyl-phosphate (n-C18:0) -> 1-octadecanoyl-sn-glycerol 3-phosphate + H+ + Phosphate  (cytosol)
   Genes: WP_014259940.1

49. 1-octadecanoyl-sn-glycerol 3-phosphate O-acyltransferase (n-C18:0) (AGPAT180), EC 2.3.1.51
   1-octadecanoyl-sn-glycerol 3-phosphate + Octadecanoyl-ACP (n-C18:0ACP) -> Acyl carrier protein + 1,2-dioctadecanoyl-sn-glycerol 3-phosphate  (cytosol)
   Genes: WP_014260795.1

50. CDP-diacylglycerol synthetase (n-C18:0) (DASYN180), EC 2.7.7.41
   CTP + H+ + 1,2-dioctadecanoyl-sn-glycerol 3-phosphate -> CDP-1,2-dioctadecanoylglycerol + Diphosphate  (cytosol)
   Genes: WP_005983062.1 or WP_014261622.1

51. Phosphatidylglycerol synthase (n-C18:0) (PGSA180), EC 2.7.8.5
   CDP-1,2-dioctadecanoylglycerol + Glycerol 3-phosphate -> CMP + H+ + Phosphatidylglycerophosphate (dioctadecanoyl, n-C18:0)  (cytosol)
   Genes: WP_014260948.1 or WP_014261056.1

52. Phosphatidylglycerol phosphate phosphatase (n-C18:0) (PGPP180), EC 3.1.3.27
   H2O + Phosphatidylglycerophosphate (dioctadecanoyl, n-C18:0) -> Phosphatidylglycerol (dioctadecanoyl, n-C18:0) + Phosphate  (cytosol)
   Genes: WP_014261668.1

53. Phosphatidylserine syntase (n-C18:0) (PSSA180), EC 2.7.8.8
   CDP-1,2-dioctadecanoylglycerol + L-Serine -> CMP + H+ + Phosphatidylserine (dioctadecanoyl, n-C18:0)  (cytosol)
   Genes: WP_014261179.1

54. Phosphatidylserine decarboxylase (n-C18:0) (PSD180), EC 4.1.1.65
   H+ + Phosphatidylserine (dioctadecanoyl, n-C18:0) -> CO2 + Phosphatidylethanolamine (dioctadecanoyl, n-C18:0)  (cytosol)
   Genes: WP_014261180.1

55. Acylphosphatase (C18:0) (APH180)
   H2O + Octadecanoyl-phosphate (n-C18:0) -> 2 H+ + Octadecanoate (n-C18:0) + Phosphate  (cytosol)
   Genes: WP_014260367.1

56. 2-acyl-glycerophospho-ethanolamine acyltransferase (n-C18:0) (2AGPEAT180), EC 2.3.1.40
   2-Acyl-sn-glycero-3-phosphoethanolamine (n-C18:0) + ATP + Octadecanoate (n-C18:0) -> AMP + Phosphatidylethanolamine (dioctadecanoyl, n-C18:0) + Diphosphate  (cytosol)
   Genes: WP_014259464.1

57. Acyl-(acyl carrier protein):phosphate acyltransferase (C18:1) (ACPPAT181)
   H+ + Cis-octadec-11-enoyl-[acyl-carrier protein] (n-C18:1) + Phosphate -> Acyl carrier protein + Octadecanoyl-phosphate (n-C18:1)  (cytosol)
   Genes: WP_014260381.1

58. Acyl-phosphate:glycerol-3-phosphate acyltransferase (C18:1) (APG3PAT181)
   Glycerol 3-phosphate + Octadecanoyl-phosphate (n-C18:1) -> 1-octadec-11-enoyl-sn-glycerol 3-phosphate + H+ + Phosphate  (cytosol)
   Genes: WP_014259940.1

59. 1-octadec-7-enoyl-sn-glycerol 3-phosphate O-acyltransferase (n-C18:1) (AGPAT181), EC 2.3.1.51
   1-octadec-11-enoyl-sn-glycerol 3-phosphate + Cis-octadec-11-enoyl-[acyl-carrier protein] (n-C18:1) -> Acyl carrier protein + 1,2-dioctadec-11-enoyl-sn-glycerol 3-phosphate  (cytosol)
   Genes: WP_014260795.1

60. CDP-diacylglycerol synthetase (n-C18:1) (DASYN181), EC 2.7.7.41
   CTP + H+ + 1,2-dioctadec-11-enoyl-sn-glycerol 3-phosphate -> CDP-1,2-dioctadec-11-enoylglycerol + Diphosphate  (cytosol)
   Genes: WP_005983062.1 or WP_014261622.1

61. Phosphatidylglycerol synthase (n-C18:1) (PGSA181), EC 2.7.8.5
   CDP-1,2-dioctadec-11-enoylglycerol + Glycerol 3-phosphate -> CMP + H+ + Phosphatidylglycerophosphate (dioctadec-11-enoyl, n-C18:1)  (cytosol)
   Genes: WP_014260948.1 or WP_014261056.1

62. Phosphatidylglycerol phosphate phosphatase (n-C18:1) (PGPP181), EC 3.1.3.27
   H2O + Phosphatidylglycerophosphate (dioctadec-11-enoyl, n-C18:1) -> Phosphatidylglycerol (dioctadec-11-enoyl, n-C18:1) + Phosphate  (cytosol)
   Genes: WP_014261668.1

63. Phosphatidylserine syntase (n-C18:1) (PSSA181), EC 2.7.8.8
   CDP-1,2-dioctadec-11-enoylglycerol + L-Serine -> CMP + H+ + Phosphatidylserine (dioctadec-11-enoyl, n-C18:1)  (cytosol)
   Genes: WP_014261179.1

64. Phosphatidylserine decarboxylase (n-C18:1) (PSD181), EC 4.1.1.65
   H+ + Phosphatidylserine (dioctadec-11-enoyl, n-C18:1) -> CO2 + Phosphatidylethanolamine (dioctadec-11-enoyl, n-C18:1)  (cytosol)
   Genes: WP_014261180.1

65. Acylphosphatase (C18:1) (APH181)
   H2O + Octadecanoyl-phosphate (n-C18:1) -> 2 H+ + Octadecenoate (n-C18:1) + Phosphate  (cytosol)
   Genes: WP_014260367.1

66. Glycerophosphodiester phosphodiesterase (Glycerophosphoethanolamine) (GPDDA2), EC 3.1.4.46
   Sn-Glycero-3-phosphoethanolamine + H2O -> Ethanolamine + Glycerol 3-phosphate + H+  (cytosol)
   Genes: WP_014260876.1

67. Glycerol-3-phosphate dehydrogenase (NAD) (G3PD1), EC 1.1.1.94
   Glycerol 3-phosphate + Nicotinamide adenine dinucleotide <-> Dihydroxyacetone phosphate + H+ + Nicotinamide adenine dinucleotide - reduced  (cytosol)
   Genes: WP_014259874.1

68. Phosphatidylglycerol phosphate phosphatase (periplasm, n-C14:0) (PGPP120pp), EC 3.1.3.27
   H2O + Phosphatidylglycerophosphate (didodecanoyl, n-C12:0) -> Phosphatidylglycerol (didodecanoyl, n-C12:0) + Phosphate  (periplasm)
   Genes: WP_014261668.1

69. Cardiolipin synthase (periplasmic, n-C12:0) (CLPNS120pp)
   2 Phosphatidylglycerol (didodecanoyl, n-C12:0) <-> Cardiolipin (tetradodecanoyl, n-C12:0) + Glycerol  (periplasm)
   Genes: WP_014258733.1 or WP_014260592.1

70. Cardiolipin hydrolase (periplasm, n-C12:0) (CLPNH120pp)
   Cardiolipin (tetradodecanoyl, n-C12:0) + H2O -> H+ + 1,2-didodecanoyl-sn-glycerol 3-phosphate + Phosphatidylglycerol (didodecanoyl, n-C12:0)  (periplasm)

71. Phospholipase A2 (phosphatidate, n-C12:0) (periplasm) (PLIPA2A120pp), EC 3.1.1.4
   H2O + 1,2-didodecanoyl-sn-glycerol 3-phosphate -> 1-dodecanoyl-sn-glycerol 3-phosphate + Dodecanoate (n-C12:0) + H+  (periplasm)

72. Lysophospholipase L1 (2-acylglycerophosphotidate, n-C12:0) (periplasm) (LPLIPAL1A120pp), EC 3.1.1.5
   1-dodecanoyl-sn-glycerol 3-phosphate + H2O -> Dodecanoate (n-C12:0) + Glycerol 3-phosphate + H+  (periplasm)
   Genes: WP_014259836.1

73. Cardiolipin synthase (periplasmic, n-C14:0) (CLPNS140pp)
   2 Phosphatidylglycerol (ditetradecanoyl, n-C14:0) <-> Cardiolipin (tetratetradecanoyl, n-C14:0) + Glycerol  (periplasm)
   Genes: WP_014260592.1

74. Cardiolipin hydrolase (periplasm, n-C14:0) (CLPNH140pp)
   Cardiolipin (tetratetradecanoyl, n-C14:0) + H2O -> H+ + 1,2-ditetradecanoyl-sn-glycerol 3-phosphate + Phosphatidylglycerol (ditetradecanoyl, n-C14:0)  (periplasm)

75. Phospholipase A2 (phosphatidate, n-C14:0) (periplasm) (PLIPA2A140pp), EC 3.1.1.4
   H2O + 1,2-ditetradecanoyl-sn-glycerol 3-phosphate -> 1-tetradecanoyl-sn-glycerol 3-phosphate + H+ + Tetradecanoate (n-C14:0)  (periplasm)

76. Lysophospholipase L1 (2-acylglycerophosphotidate, n-C14:0) (periplasm) (LPLIPAL1A140pp), EC 3.1.1.5
   1-tetradecanoyl-sn-glycerol 3-phosphate + H2O -> Glycerol 3-phosphate + H+ + Tetradecanoate (n-C14:0)  (periplasm)
   Genes: WP_014259836.1

77. Cardiolipin synthase (periplasmic, n-C14:1) (CLPNS141pp)
   2 Phosphatidylglycerol (ditetradec-7-enoyl, n-C14:1) <-> Cardiolipin (tetratetradec-7-enoyl, n-C14:1) + Glycerol  (periplasm)
   Genes: WP_014260592.1

78. Cardiolipin hydrolase (periplasm, n-C14:1) (CLPNH141pp)
   Cardiolipin (tetratetradec-7-enoyl, n-C14:1) + H2O -> H+ + 1,2-ditetradec-7-enoyl-sn-glycerol 3-phosphate + Phosphatidylglycerol (ditetradec-7-enoyl, n-C14:1)  (periplasm)

79. Phospholipase A2 (phosphatidate, n-C14:1) (periplasm) (PLIPA2A141pp), EC 3.1.1.4
   H2O + 1,2-ditetradec-7-enoyl-sn-glycerol 3-phosphate -> 1-tetradec-7-enoyl-sn-glycerol 3-phosphate + H+ + Tetradecenoate (n-C14:1)  (periplasm)

80. Lysophospholipase L1 (2-acylglycerophosphotidate, n-C14:1) (periplasm) (LPLIPAL1A141pp), EC 3.1.1.5
   1-tetradec-7-enoyl-sn-glycerol 3-phosphate + H2O -> Glycerol 3-phosphate + H+ + Tetradecenoate (n-C14:1)  (periplasm)
   Genes: WP_014259836.1

81. Cardiolipin synthase (periplasmic, n-C16:0) (CLPNS160pp)
   2 Phosphatidylglycerol (dihexadecanoyl, n-C16:0) <-> Cardiolipin (tetrahexadecanoyl, n-C16:0) + Glycerol  (periplasm)
   Genes: WP_014258733.1 or WP_014260592.1

82. Cardiolipin hydrolase (periplasm, n-C16:0) (CLPNH160pp)
   Cardiolipin (tetrahexadecanoyl, n-C16:0) + H2O -> H+ + 1,2-dihexadecanoyl-sn-glycerol 3-phosphate + Phosphatidylglycerol (dihexadecanoyl, n-C16:0)  (periplasm)

83. Phospholipase A2 (phosphatidate, n-C16:0) (periplasm) (PLIPA2A160pp), EC 3.1.1.4
   H2O + 1,2-dihexadecanoyl-sn-glycerol 3-phosphate -> 1-hexadecanoyl-sn-glycerol 3-phosphate + H+ + Hexadecanoate (n-C16:0)  (periplasm)

84. Lysophospholipase L1 (2-acylglycerophosphotidate, n-C16:0) (periplasm) (LPLIPAL1A160pp), EC 3.1.1.5
   1-hexadecanoyl-sn-glycerol 3-phosphate + H2O -> Glycerol 3-phosphate + H+ + Hexadecanoate (n-C16:0)  (periplasm)
   Genes: WP_014259836.1

85. Cardiolipin synthase (periplasmic, n-C16:1) (CLPNS161pp)
   2 Phosphatidylglycerol (dihexadec-9-enoyl, n-C16:1) <-> Cardiolipin (tetrahexadec-9-enoyl, n-C16:1) + Glycerol  (periplasm)
   Genes: WP_014258733.1 or WP_014260592.1

86. Cardiolipin hydrolase (periplasm, n-C16:1) (CLPNH161pp)
   Cardiolipin (tetrahexadec-9-enoyl, n-C16:1) + H2O -> H+ + 1,2-dihexadec-9-enoyl-sn-glycerol 3-phosphate + Phosphatidylglycerol (dihexadec-9-enoyl, n-C16:1)  (periplasm)

87. Phospholipase A2 (phosphatidate, n-C16:1) (periplasm) (PLIPA2A161pp)
   H2O + 1,2-dihexadec-9-enoyl-sn-glycerol 3-phosphate -> 1-hexadec-9-enoyl-sn-glycerol 3-phosphate + H+ + Hexadecenoate (n-C16:1)  (periplasm)

88. Lysophospholipase L1 (2-acylglycerophosphotidate, n-C16:1) (periplasm) (LPLIPAL1A161pp)
   1-hexadec-9-enoyl-sn-glycerol 3-phosphate + H2O -> Glycerol 3-phosphate + H+ + Hexadecenoate (n-C16:1)  (periplasm)
   Genes: WP_014259836.1

89. Cardiolipin synthase (periplasmic, n-C18:0) (CLPNS180pp)
   2 Phosphatidylglycerol (dioctadecanoyl, n-C18:0) <-> Cardiolipin (tetraoctadecanoyl, n-C18:0) + Glycerol  (periplasm)
   Genes: WP_014258733.1 or WP_014260592.1

90. Cardiolipin hydrolase (periplasm, n-C18:0) (CLPNH180pp)
   Cardiolipin (tetraoctadecanoyl, n-C18:0) + H2O -> H+ + 1,2-dioctadecanoyl-sn-glycerol 3-phosphate + Phosphatidylglycerol (dioctadecanoyl, n-C18:0)  (periplasm)

91. Phospholipase A2 (phosphatidate, n-C18:0) (periplasm) (PLIPA2A180pp), EC 3.1.1.4
   H2O + 1,2-dioctadecanoyl-sn-glycerol 3-phosphate -> 1-octadecanoyl-sn-glycerol 3-phosphate + H+ + Octadecanoate (n-C18:0)  (periplasm)

92. Lysophospholipase L1 (2-acylglycerophosphotidate, n-C18:0) (periplasm) (LPLIPAL1A180pp), EC 3.1.1.5
   1-octadecanoyl-sn-glycerol 3-phosphate + H2O -> Glycerol 3-phosphate + H+ + Octadecanoate (n-C18:0)  (periplasm)
   Genes: WP_014259836.1

93. Cardiolipin synthase (periplasmic, n-C18:1) (CLPNS181pp)
   2 Phosphatidylglycerol (dioctadec-11-enoyl, n-C18:1) <-> Cardiolipin (tetraoctadec-11-enoyl, n-C18:1) + Glycerol  (periplasm)
   Genes: WP_014258733.1 or WP_014260592.1

94. Cardiolipin hydrolase (periplasm, n-C18:1) (CLPNH181pp)
   Cardiolipin (tetraoctadec-11-enoyl, n-C18:1) + H2O -> H+ + 1,2-dioctadec-11-enoyl-sn-glycerol 3-phosphate + Phosphatidylglycerol (dioctadec-11-enoyl, n-C18:1)  (periplasm)

95. Phospholipase A2 (phosphatidate, n-C18:1) (periplasm) (PLIPA2A181pp)
   H2O + 1,2-dioctadec-11-enoyl-sn-glycerol 3-phosphate -> 1-octadec-11-enoyl-sn-glycerol 3-phosphate + H+ + Octadecenoate (n-C18:1)  (periplasm)

96. Lysophospholipase L1 (2-acylglycerophosphotidate, n-C18:1) (periplasm) (LPLIPAL1A181pp)
   1-octadec-11-enoyl-sn-glycerol 3-phosphate + H2O -> Glycerol 3-phosphate + H+ + Octadecenoate (n-C18:1)  (periplasm)
   Genes: WP_014259836.1

97. Phosphatidylglycerol phosphate phosphatase (periplasm, n-C14:0) (PGPP140pp)
   H2O + Phosphatidylglycerophosphate (ditetradecanoyl, n-C14:0) -> Phosphatidylglycerol (ditetradecanoyl, n-C14:0) + Phosphate  (periplasm)
   Genes: WP_014261668.1

98. Phosphatidylglycerol phosphate phosphatase (periplasm, n-C14:1) (PGPP141pp)
   H2O + Phosphatidylglycerophosphate (ditetradec-7-enoyl, n-C14:1) -> Phosphatidylglycerol (ditetradec-7-enoyl, n-C14:1) + Phosphate  (periplasm)
   Genes: WP_014261668.1

99. Phosphatidylglycerol phosphate phosphatase (periplasm, n-C16:0) (PGPP160pp), EC 3.1.3.27
   H2O + Phosphatidylglycerophosphate (dihexadecanoyl, n-C16:0) -> Phosphatidylglycerol (dihexadecanoyl, n-C16:0) + Phosphate  (periplasm)
   Genes: WP_014261668.1

100. Phosphatidylglycerol phosphate phosphatase (periplasm, n-C16:1) (PGPP161pp), EC 3.1.3.27
   H2O + Phosphatidylglycerophosphate (dihexadec-9-enoyl, n-C16:1) -> Phosphatidylglycerol (dihexadec-9-enoyl, n-C16:1) + Phosphate  (periplasm)
   Genes: WP_014261668.1

101. Phosphatidylglycerol phosphate phosphatase (periplasm, n-C18:0) (PGPP180pp), EC 3.1.3.27
   H2O + Phosphatidylglycerophosphate (dioctadecanoyl, n-C18:0) -> Phosphatidylglycerol (dioctadecanoyl, n-C18:0) + Phosphate  (periplasm)
   Genes: WP_014261668.1

102. Phosphatidylglycerol phosphate phosphatase (periplasm, n-C18:1) (PGPP181pp), EC 3.1.3.27
   H2O + Phosphatidylglycerophosphate (dioctadec-11-enoyl, n-C18:1) -> Phosphatidylglycerol (dioctadec-11-enoyl, n-C18:1) + Phosphate  (periplasm)
   Genes: WP_014261668.1

103. Phospholipase A2 (phosphatidylethanolamine, n-C12:0) (periplasm) (PLIPA2E120pp)
   H2O + Phosphatidylethanolamine (didodecanoyl, n-C12:0) -> 1-Acyl-sn-glycero-3-phosphoethanolamine (n-C12:0) + Dodecanoate (n-C12:0) + H+  (periplasm)

104. Lysophospholipase L1 (2-acylglycerophosphoethanolamine, n-C12:0) (periplasm) (LPLIPAL1E120pp)
   1-Acyl-sn-glycero-3-phosphoethanolamine (n-C12:0) + H2O -> Dodecanoate (n-C12:0) + Sn-Glycero-3-phosphoethanolamine + H+  (periplasm)
   Genes: WP_014259836.1

105. Phospholipase A2 (phosphatidylethanolamine, n-C14:0) (periplasm) (PLIPA2E140pp)
   H2O + Phosphatidylethanolamine (ditetradecanoyl, n-C14:0) -> 1-Acyl-sn-glycero-3-phosphoethanolamine (n-C14:0) + H+ + Tetradecanoate (n-C14:0)  (periplasm)

106. Lysophospholipase L1 (2-acylglycerophosphoethanolamine, n-C14:0) (periplasm) (LPLIPAL1E140pp)
   1-Acyl-sn-glycero-3-phosphoethanolamine (n-C14:0) + H2O -> Sn-Glycero-3-phosphoethanolamine + H+ + Tetradecanoate (n-C14:0)  (periplasm)
   Genes: WP_014259836.1

107. Phospholipase A2 (phosphatidylethanolamine, n-C14:1) (periplasm) (PLIPA2E141pp)
   H2O + Phosphatidylethanolamine (ditetradec-7-enoyl, n-C14:1) -> 1-Acyl-sn-glycero-3-phosphoethanolamine (n-C14:1) + H+ + Tetradecenoate (n-C14:1)  (periplasm)

108. Lysophospholipase L1 (2-acylglycerophosphoethanolamine, n-C14:1) (periplasm) (LPLIPAL1E141pp)
   1-Acyl-sn-glycero-3-phosphoethanolamine (n-C14:1) + H2O -> Sn-Glycero-3-phosphoethanolamine + H+ + Tetradecenoate (n-C14:1)  (periplasm)
   Genes: WP_014259836.1

109. Phospholipase A2 (phosphatidylethanolamine, n-C16:0) (periplasm) (PLIPA2E160pp)
   H2O + Phosphatidylethanolamine (dihexadecanoyl, n-C16:0) -> 1-Acyl-sn-glycero-3-phosphoethanolamine (n-C16:0) + H+ + Hexadecanoate (n-C16:0)  (periplasm)

110. Lysophospholipase L1 (2-acylglycerophosphoethanolamine, n-C16:0) (periplasm) (LPLIPAL1E160pp)
   1-Acyl-sn-glycero-3-phosphoethanolamine (n-C16:0) + H2O -> Sn-Glycero-3-phosphoethanolamine + H+ + Hexadecanoate (n-C16:0)  (periplasm)
   Genes: WP_014259836.1

111. Phospholipase A2 (phosphatidylethanolamine, n-C16:1) (periplasm) (PLIPA2E161pp)
   H2O + Phosphatidylethanolamine (dihexadec-9enoyl, n-C16:1) -> 1-Acyl-sn-glycero-3-phosphoethanolamine (n-C16:1) + H+ + Hexadecenoate (n-C16:1)  (periplasm)

112. Lysophospholipase L1 (2-acylglycerophosphoethanolamine, n-C16:1) (periplasm) (LPLIPAL1E161pp)
   1-Acyl-sn-glycero-3-phosphoethanolamine (n-C16:1) + H2O -> Sn-Glycero-3-phosphoethanolamine + H+ + Hexadecenoate (n-C16:1)  (periplasm)
   Genes: WP_014259836.1

113. Phospholipase A2 (phosphatidylethanolamine, n-C18:0) (periplasm) (PLIPA2E180pp)
   H2O + Phosphatidylethanolamine (dioctadecanoyl, n-C18:0) -> 1-Acyl-sn-glycero-3-phosphoethanolamine (n-C18:0) + H+ + Octadecanoate (n-C18:0)  (periplasm)

114. Lysophospholipase L1 (2-acylglycerophosphoethanolamine, n-C18:0) (periplasm) (LPLIPAL1E180pp)
   1-Acyl-sn-glycero-3-phosphoethanolamine (n-C18:0) + H2O -> Sn-Glycero-3-phosphoethanolamine + H+ + Octadecanoate (n-C18:0)  (periplasm)
   Genes: WP_014259836.1

115. Phospholipase A2 (phosphatidylethanolamine, n-C18:1) (periplasm) (PLIPA2E181pp)
   H2O + Phosphatidylethanolamine (dioctadec-11-enoyl, n-C18:1) -> 1-Acyl-sn-glycero-3-phosphoethanolamine (n-C18:1) + H+ + Octadecenoate (n-C18:1)  (periplasm)

116. Lysophospholipase L1 (2-acylglycerophosphoethanolamine, n-C18:1) (periplasm) (LPLIPAL1E181pp)
   1-Acyl-sn-glycero-3-phosphoethanolamine (n-C18:1) + H2O -> Sn-Glycero-3-phosphoethanolamine + H+ + Octadecenoate (n-C18:1)  (periplasm)
   Genes: WP_014259836.1